superpathway of polyamine biosynthesis

Organism: Anacardium occidentale
Source: CashewCyc enzyme list, placed on PMN pathways by enzyme name (computationally predicted pathway/genome database)

Identifier: PWYQT-94
Pathway class: Amide, Amidine, Amine, and Polyamine Biosynthesis
Sub-pathways: spermine biosynthesis; spermidine biosynthesis I
Linked pathways: L-arginine -> urea cycle -> L-arginine biosynthesis II (acetyl cycle)
Evidence in the reference record: computational

Summary (from the reference record of this pathway):
General Information: The polyamines (the most common of which are putrescine, spermidine and spermine) are a group of positively charged organic polycations that are involved in many biological processes, including binding to nucleic acids, stabilizing membranes, and stimulating several enzymes. In plants, polyamines have been involved in senescence and morphogenesis [PMID 11537482]. Their specific molecular functions in vivo are however not yet fully understood. putrescine and spermidine are found in all life forms, and spermine is found mostly in eukaryotes. putrescine is formed from L-arginine by arginine decarboxylase (ADC) (this pathway or, putatively, via putrescine biosynthesis I). [Note: putrescine can also be formed directly from L-ornithine by ornithine decarboxylase (ODC; EC 4.1.1.7). However, it has been shown in the literature that Arabidopsis thaliana most likely lacks enzymes catalyzing reaction EC 4.1.1.17 [PMID 11576438] (but is present in other plant species).] There are two flavors of the ADC pathway. In both cases L-arginine is first converted to agmatine by a biosynthetic arginine decarboxylase. However, in enterobacteria and mycobacteria agmatine is converted directly to putrescine by the enzyme agmatinase (this pathway), while in higher plants, Pseudomonas spp., Aeromonas spp., and lactic bacteria, agmatine is first hydrolyzed by agmatine deiminase into N-carbamoylputrescine and ammonia, and putrescine is formed by removal of the ureido group from N-carbamoylputrescine by the enzyme N-carbamoylputrescine amidohydrolase (this pathway). spermidine and spermine are formed by the addition of a propylamine moiety to putrescine and spermidine, catalyzed by aminopropyltransferases termed spermidine and spermine synthase, respectively. The propylamine group is transferred from S-adenosyl 3-(methylthio)propylamine, which is produced by the action of the pyruvoyl-containing enzyme adenosylmethionine decarboxylase. The other product of the aminopropyltransferase reaction is S-methyl-5'-thioadenosine (MTA), which is recycled back to L-methionine. Although, in Arabidopsis, several enzyme have been predicted to have agmanitase activity, allowing the direct conversion of agmatine into putrescine, their activity remains to be confirmed.

Steps:
1. H2O + agmatine => ammonium + N-carbamoylputrescine (EC 3.5.3.12; AGMATINE-DEIMINASE-RXN)
   enzyme: agmatine deaminase, encoded by Anaoc.1062s0006, Anaoc.1062s0008, Anaoc.1062s0009, Anaoc.0015s0678, Anaoc.0015s0679, Anaoc.0015s0681, Anaoc.0015s0680
2. 2 H+ + N-carbamoylputrescine + H2O => putrescine + CO2 + ammonium (EC 3.5.1.53; N-CARBAMOYLPUTRESCINE-AMIDASE-RXN)
   enzyme: N-carbamoylputrescine amidohydrolase, encoded by Anaoc.0005s1516
[spermidine biosynthesis I]
3. S-adenosyl-L-methionine + H+ => S-adenosyl 3-(methylsulfanyl)propylamine + CO2 (EC 4.1.1.50; SAMDECARB-RXN)
   enzyme: S-adenosylmethionine decarboxylase, encoded by Anaoc.0756s0004, Anaoc.0008s0552, Anaoc.0003s0544, Anaoc.0002s0666, Anaoc.0004s0077, Anaoc.0018s0819, Anaoc.0607s0005, Anaoc.0010s1546, Anaoc.0013s1218, Anaoc.0013s1180
4. putrescine + S-adenosyl 3-(methylsulfanyl)propylamine => H+ + spermidine + S-methyl-5'-thioadenosine (EC 2.5.1.16; SPERMIDINESYN-RXN)
   enzyme: spermidine synthase, encoded by Anaoc.0684s0008, Anaoc.0003s0782, Anaoc.0002s0436, Anaoc.0004s1871, Anaoc.0015s0327, Anaoc.0015s0364
[spermine biosynthesis]
5. spermidine + S-adenosyl 3-(methylsulfanyl)propylamine => H+ + spermine + S-methyl-5'-thioadenosine (EC 2.5.1.22; SPERMINE-SYNTHASE-RXN)
   enzyme: spermine synthase, encoded by Anaoc.0008s0466, Anaoc.0018s0129
   follows step 3

Genes (26): Anaoc.1062s0006, Anaoc.1062s0008, Anaoc.1062s0009, Anaoc.0015s0678, Anaoc.0015s0679, Anaoc.0015s0681, Anaoc.0015s0680, Anaoc.0005s1516, Anaoc.0756s0004, Anaoc.0008s0552, Anaoc.0003s0544, Anaoc.0002s0666, Anaoc.0004s0077, Anaoc.0018s0819, Anaoc.0607s0005, Anaoc.0010s1546, Anaoc.0013s1218, Anaoc.0013s1180, Anaoc.0684s0008, Anaoc.0003s0782, Anaoc.0002s0436, Anaoc.0004s1871, Anaoc.0015s0327, Anaoc.0015s0364, Anaoc.0008s0466, Anaoc.0018s0129
